KBase model GCF_000025505.1: genome-scale metabolic model of Ferroglobus placidus DSM 10642

The model has 778 reactions, 804 metabolites and 386 genes. Metabolites by compartment: cytosol 738, extracellular space 66.
The model file names no subsystems; reactions are grouped by the subsystem or pathway that their identifiers have in BiGG, VMH, KEGG or MetaCyc, so a group may be only a fragment of its pathway.

Subsystems (reactions, genes):
- Reactions with no subsystem: 147, 76
- Exchange and demand reactions: 68, 0
- Transport: 41, 18
- Purine metabolism: 32, 19
- Porphyrin and chlorophyll metabolism: 30, 15
- Pyrimidine metabolism: 24, 21
- Glycerophospholipid metabolism: 20, 3
- Phenylalanine, tyrosine and tryptophan biosynthesis: 18, 15
- Lipopolysaccharide biosynthesis: 18, 0
- Fatty acid elongation: 17, 11
- Transport, Inner Membrane: 15, 27
- Glycolysis / Gluconeogenesis: 15, 14
- Arginine and proline metabolism: 14, 11
- Glycine, serine and threonine metabolism: 14, 13
- Fatty acid biosynthesis: 13, 7
- Cysteine and methionine metabolism: 11, 8
- Ubiquinone and other terpenoid-quinone biosynthesis: 11, 5
- Oxidative Phosphorylation: 10, 9
- Pantothenate and CoA biosynthesis: 10, 8
- Histidine metabolism: 10, 8
- Terpenoid backbone biosynthesis: 10, 5
- Nicotinate and nicotinamide metabolism: 10, 9
- Alanine, aspartate and glutamate metabolism: 10, 10
- Folate biosynthesis: 10, 2
- Lipopolysaccharide Biosynthesis / Recycling: 10, 0
- Riboflavin metabolism: 9, 5
- Valine, leucine and isoleucine degradation: 9, 16
- Valine, leucine and isoleucine biosynthesis: 8, 9
- Methane metabolism: 8, 10
- Inorganic Ion Transport and Metabolism: 7, 10
- Glyoxylate and dicarboxylate metabolism: 7, 8
- Citrate cycle (TCA cycle): 6, 7
- Lysine biosynthesis: 6, 3
- Amino sugar and nucleotide sugar metabolism: 6, 2
- Pentose phosphate pathway: 6, 5
- Nitrogen metabolism: 5, 2
- Fatty Acid Degradation: 5, 11
- Peptidoglycan biosynthesis: 5, 2
- Streptomycin biosynthesis: 4, 5
- Thiamine metabolism: 4, 2
- Pyruvate metabolism: 4, 5
- Propanoate metabolism: 4, 2
- Alternate Carbon Metabolism: 4, 2
- Phenylalanine metabolism: 3, 6
- beta-Alanine metabolism: 3, 4
- Cofactor and Prosthetic Group Biosynthesis: 3, 2
- One carbon pool by folate: 3, 0
- D-Glutamine and D-glutamate metabolism: 3, 0
- Transport, extracellular: 2, 3
- superpathway of chorismate metabolism: 2, 1
- Lysine degradation: 2, 8
- Tyrosine metabolism: 2, 1
- Citric Acid Cycle: 2, 2
- Glutathione metabolism: 2, 3
- Fructose and mannose metabolism: 2, 2
- adenosylcobalamin biosynthesis II (aerobic): 2, 1
- Vitamin B6 metabolism: 2, 3
- long-chain fatty acid activation: 2, 5
- Valine, leucine, and isoleucine metabolism: 2, 4
- Lipid A-core biosynthesis (E. coli K-12): 2, 0
- Caffeine metabolism: 2, 0
- Cell Envelope Biosynthesis: 2, 0
- Benzoate degradation: 1, 2
- (aminomethyl)phosphonate degradation: 1, 1
- Transport, Vacuolar: 1, 0
- Purine and Pyrimidine Biosynthesis: 1, 2
- Sulfur metabolism: 1, 1
- Peptidoglycan Metabolism: 1, 1
- Inositol phosphate metabolism: 1, 1
- Aminobenzoate degradation: 1, 1
- Synthesis and degradation of ketone bodies: 1, 1
- Pentose and glucuronate interconversions: 1, 1
- choline-O-sulfate degradation: 1, 1
- Galactose metabolism: 1, 1
- Oxidoreduction of electron transfer metabolites: 1, 11
- rubber biosynthesis: 1, 1
- Butanoate metabolism: 1, 5
- aerobic respiration I (cytochrome c): 1, 2
- Central Metabolism: 1, 2
- Carbon fixation pathways in prokaryotes: 1, 2
- Glycerolipid metabolism: 1, 1
- Channel-type facilitator: 1, 2
- Styrene degradation: 1, 1
- Nucleotide Metabolism: 1, 1
- superpathway of histidine, purine, and pyrimidine biosynthesis: 1, 2
- Tryptophan metabolism: 1, 1
- Fatty acid activation: 1, 5
- superpathway of purine nucleotides de novo biosynthesis II: 1, 0
- Teichoic acid biosynthesis: 1, 0
- Fatty acid synthesis: 1, 0
- heptadecane biosynthesis: 1, 0
- Fatty Acid Metabolism: 1, 0
- superpathway of phospholipid biosynthesis I (bacteria): 1, 0
- Toluene degradation: 1, 0
- L-leucine degradation I: 1, 0
- Threonine and Lysine Metabolism: 1, 0
- Nucleotides and nucleic acids: 1, 0
- Chloroalkane and chloroalkene degradation: 1, 0
- L-lysine biosynthesis I: 1, 0
- Carbon fixation in photosynthetic organisms: 1, 0
- D-Alanine metabolism: 1, 0
- superpathway of (Kdo)2-lipid A biosynthesis: 1, 0

Biomass reaction GramNegativeBiomass auto biomass: 35.5403 H2O + 40.1102 ATP + 0.00309647 NAD + 0.00309647 NADP + 0.00309647 CoA + 0.00309647 FAD + 0.00309647 Pyridoxal phosphate + 0.00309647 S-Adenosyl-L-methionine + 0.219088 L-Glutamate + 0.00309647 Heme + 0.00309647 Mn2+ + 0.50987 Glycine + 0.00309647 Zn2+ + 0.427934 L-Alanine + 0.135407 GTP + 0.285438 L-Lysine + 0.200831 L-Aspartate + 0.00309647 GSH + 0.00309647 Sulfate + 0.246697 L-Arginine + 0.0841036 CTP + 0.219088 L-Glutamine + 0.179456 L-Serine + 0.00309647 TPP + 0.00309647 Cu2+ + 0.127801 L-Methionine + 0.0908319 UTP + 0.00309647 Ca2+ + 0.0472019 L-Tryptophan + 0.154519 L-Phenylalanine + 0.120677 L-Tyrosine + 0.0761465 L-Cysteine + 0.00309647 Tetrahydrofolate + 0.00309647 Cl- + 0.375389 L-Leucine + 0.0179122 dATP + 0.00309647 Putrescine + 0.0792636 L-Histidine + 0.184355 L-Proline + 0.200831 L-Asparagine + 0.00309647 Co2+ + 0.352233 L-Valine + 0.211073 L-Threonine + 0.00309647 Calomide + 0.00309647 10-Formyltetrahydrofolate + 0.00309647 K+ + 0.00309647 Riboflavin + 0.0141311 dGTP + 0.00309647 Mg + 0.00309647 Spermidine + 0.241799 L-Isoleucine + 0.00309647 5-Methyltetrahydrofolate + 0.0141311 dCTP + 0.0179122 TTP + 0.00309647 Siroheme + 0.0250106 Bactoprenyl diphosphate + 0.00309647 Fe2+ + 0.00309647 fe3 + 0.00309647 ACP + 0.00309647 2-Demethylmenaquinone 8 + 0.0250106 core oligosaccharide lipid A + 0.00309647 Menaquinone 8 + 0.010648 phosphatidylethanolamine dioctadecanoyl + 0.010648 Phosphatidylglycerol dioctadecanoyl + 0.00309647 Ubiquinone-8 + 0.0250106 Peptidoglycan polymer (n subunits) + 0.010648 Diisoheptadecanoylphosphatidylethanolamine + 0.010648 Dianteisoheptadecanoylphosphatidylethanolamine + 0.010648 Diisoheptadecanoylphosphatidylglycerol + 0.010648 Dianteisoheptadecanoylphosphatidylglycerol + 0.010648 Stearoylcardiolipin (B. subtilis) + 0.010648 Isoheptadecanoylcardiolipin (B. subtilis) + 0.010648 Anteisoheptadecanoylcardiolipin (B. subtilis) + Protein biosynthesis + DNA replication + RNA transcription => 40 ADP + 39.9969 Phosphate + 0.484605 PPi + 40 H+ + 0.00309647 Dimethylbenzimidazole + 0.00309647 Cobinamide + Biomass + 0.00309647 apo-ACP + 0.0250106 Peptidoglycan polymer (n-1 subunits)